Organism: Talaromyces islandicus. Proteins placed by automatic annotation (unreviewed entries).

Sub-pathway: D-glyceraldehyde 3-phosphate and glycerone phosphate from D-glucose
Step 1 of 4: hexokinase (EC 2.7.1.1). Genes: hxk (PISL3812_01879, A0A0U1LQK0), PISL3812_03282 (A0A0U1LSA9)
  a D-hexose + ATP = a D-hexose 6-phosphate + ADP + H(+) [RHEA:22740]
  D-fructose + ATP = D-fructose 6-phosphate + ADP + H(+) [RHEA:16125]
Step 2 of 4: glucose-6-phosphate isomerase (EC 5.3.1.9). Genes: pgi (PISL3812_08451, A0A0U1M6Y9)
  alpha-D-glucose 6-phosphate = beta-D-fructose 6-phosphate [RHEA:11816]
Step 3 of 4: 6-phosphofructokinase (EC 2.7.1.11). Genes: pfkA (PISL3812_05676, A0A0U1LZB2)
  beta-D-fructose 6-phosphate + ATP = beta-D-fructose 1,6-bisphosphate + ADP + H(+) [RHEA:16109]
Step 4 of 4: fructose-bisphosphate aldolase (EC 4.1.2.13). Genes: PISL3812_03095 (A0A0U1LSH4), PISL3812_08222 (A0A0U1M6E8)
  beta-D-fructose 1,6-bisphosphate = D-glyceraldehyde 3-phosphate + dihydroxyacetone phosphate [RHEA:14729]

Sub-pathway: D-glyceraldehyde 3-phosphate from glycerone phosphate
Step 1 of 1: triose-phosphate isomerase (EC 5.3.1.1). Genes: tpiA (PISL3812_01732, A0A0U1LMX0), PISL3812_03831 (A0A0U1LTT2)
  D-glyceraldehyde 3-phosphate = dihydroxyacetone phosphate [RHEA:18585]

Sub-pathway: pyruvate from D-glyceraldehyde 3-phosphate
Step 1 of 5: glyceraldehyde-3-phosphate dehydrogenase (phosphorylating) (EC 1.2.1.12); glyceraldehyde-3-phosphate dehydrogenase (NAD(P)(+)) (phosphorylating) (EC 1.2.1.59). Genes: gpdA (PISL3812_09415, A0A0U1M9S0)
  D-glyceraldehyde 3-phosphate + phosphate + NAD(+) = (2R)-3-phospho-glyceroyl phosphate + NADH + H(+) [RHEA:10300]
Step 3 of 5: phosphoglycerate mutase (2,3-diphosphoglycerate-dependent) (EC 5.4.2.11); phosphoglycerate mutase (2,3-diphosphoglycerate-independent) (EC 5.4.2.12). Genes: PISL3812_02703 (A0A0U1LRD8)
  (2R)-2-phosphoglycerate = (2R)-3-phosphoglycerate [RHEA:15901]
Step 4 of 5: phosphopyruvate hydratase (EC 4.2.1.11). Genes: HCR1 (PISL3812_04989, A0A0U1LX43)
  (2R)-2-phosphoglycerate = phosphoenolpyruvate + H2O [RHEA:10164]
Step 5 of 5: pyruvate kinase (EC 2.7.1.40). Genes: pkiA (PISL3812_07072, A0A0U1M4T1)
  pyruvate + ATP = phosphoenolpyruvate + ADP + H(+) [RHEA:18157]

Not placed at a step:
Other members. Genes: PISL3812_01171 (A0A0U1LLI2), PISL3812_01604 (A0A0U1LPA9), GlkA (PISL3812_03206, A0A0U1LS29), PISL3812_05729 (A0A0U1LZF9), PISL3812_06838 (A0A0U1M2K5), PISL3812_08643 (A0A0U1M7K5)

Pathway: glycolysis (carbohydrate degradation) in Talaromyces islandicus.
